# Terpenoid backbone biosynthesis - Streptococcus periodonticum
KEGG pathway spei00900
Organism: Streptococcus periodonticum (Prokaryotes > Bacteria > Bacilli > Streptococcus)
Genes are placed on KEGG's reference pathway by orthology. The organism may not use every step.
Class: Metabolism > Metabolism of terpenoids and polyketides

C10-C20 isoprenoid biosynthesis, bacteria (module M00364, complete in this genome)
1. Dimethylallyl diphosphate + Isopentenyl diphosphate => Geranyl diphosphate. Dimethylallyl diphosphate + Isopentenyl diphosphate <=> Diphosphate + Geranyl diphosphate (R01658, EC 2.5.1.1). Catalysed by geranylgeranyl diphosphate synthase, type II: EHW89_06570.
2. Geranyl diphosphate + Isopentenyl diphosphate => trans,trans-Farnesyl diphosphate. Geranyl diphosphate + Isopentenyl diphosphate <=> Diphosphate + trans,trans-Farnesyl diphosphate (R02003, EC 2.5.1.10). Catalysed by geranylgeranyl diphosphate synthase, type II: EHW89_06570.
3. trans,trans-Farnesyl diphosphate + Isopentenyl diphosphate => Geranylgeranyl diphosphate. trans,trans-Farnesyl diphosphate + Isopentenyl diphosphate <=> Diphosphate + Geranylgeranyl diphosphate (R02061, EC 2.5.1.29). Catalysed by geranylgeranyl diphosphate synthase, type II: EHW89_06570.

C5 isoprenoid biosynthesis, mevalonate pathway (module M00095, partly present)
1. Acetyl-CoA <=> Acetoacetyl-CoA. 2 Acetyl-CoA <=> CoA + Acetoacetyl-CoA (R00238, EC 2.3.1.9). Catalysed by acetyl-CoA C-acetyltransferase: EHW89_04620.
2. Acetoacetyl-CoA + Acetyl-CoA => (S)-3-Hydroxy-3-methylglutaryl-CoA. (S)-3-Hydroxy-3-methylglutaryl-CoA + CoA <=> Acetyl-CoA + H2O + Acetoacetyl-CoA (R01978, EC 2.3.3.10). Catalysed by hydroxymethylglutaryl-CoA synthase: EHW89_00910.
3. (S)-3-Hydroxy-3-methylglutaryl-CoA => (R)-Mevalonate. Reaction R02082. No gene is listed for this step.
4. (R)-Mevalonate => (R)-5-Phosphomevalonate. ATP + (R)-Mevalonate <=> ADP + (R)-5-Phosphomevalonate (R02245, EC 2.7.1.36). Catalysed by mevalonate kinase: mvk (EHW89_00885).
5. (R)-5-Phosphomevalonate => (R)-5-Diphosphomevalonate. ATP + (R)-5-Phosphomevalonate <=> ADP + (R)-5-Diphosphomevalonate (R03245, EC 2.7.4.2). Catalysed by phosphomevalonate kinase: EHW89_00895.
6. (R)-5-Diphosphomevalonate => Isopentenyl diphosphate. ATP + (R)-5-Diphosphomevalonate <=> ADP + Orthophosphate + Isopentenyl diphosphate + CO2 (R01121, EC 4.1.1.33). Catalysed by diphosphomevalonate decarboxylase: mvaD (EHW89_00890).
7. Isopentenyl diphosphate <=> Dimethylallyl diphosphate (R01123, EC 5.3.3.2). Catalysed by isopentenyl-diphosphate Delta-isomerase: EHW89_00900.

Further reactions
(S)-3-Hydroxy-3-methylglutaryl-CoA <=> (R)-Mevalonate. (R)-Mevalonate + CoA + 2 NAD+ <=> (S)-3-Hydroxy-3-methylglutaryl-CoA + 2 NADH + 2 H+ (R02081, EC 1.1.1.88). Catalysed by hydroxymethylglutaryl-CoA reductase: EHW89_00905.
trans,trans-Farnesyl diphosphate => di-trans,poly-cis-Undecaprenyl diphosphate. trans,trans-Farnesyl diphosphate + 8 Isopentenyl diphosphate <=> di-trans,poly-cis-Undecaprenyl diphosphate + 8 Diphosphate (R06447, EC 2.5.1.31). Catalysed by undecaprenyl diphosphate synthase: EHW89_01110.

Modules complete in this genome
C10-C20 isoprenoid biosynthesis, bacteria (M00364)
